A KEGG organism pathway
Organism: Mangrovibacter phragmitis (Prokaryotes > Bacteria > Enterobacteria > Mangrovibacter)
Projected from a reference pathway through KEGG orthologs, so not all of it need apply to this organism.

Reaction sequence 1
Step 1: Acetyl-CoA + Oxaloacetate <=> Citrate. Citrate + CoA <=> Acetyl-CoA + H2O + Oxaloacetate (R00351, EC 2.3.3.1). Catalysed by citrate synthase: MPHASIOC01_000397, MPHASIOC01_004012.
Step 2: Citrate <=> cis-Aconitate. Citrate <=> cis-Aconitate + H2O (R01325, EC 4.2.1.3). Catalysed by aconitate hydratase 2 / 2-methylisocitrate dehydratase: acnB (MPHASIOC01_003040), acnB (MPHASIOC01_004489); aconitate hydratase A / 2-methylisocitrate dehydratase: acnA (MPHASIOC01_001377).
Step 3: cis-Aconitate <=> Isocitrate. Isocitrate <=> cis-Aconitate + H2O (R01900, EC 4.2.1.3). Catalysed by aconitate hydratase 2 / 2-methylisocitrate dehydratase: acnB; aconitate hydratase A / 2-methylisocitrate dehydratase: acnA.
Step 4: Isocitrate => Glyoxylate. Isocitrate <=> Succinate + Glyoxylate (R00479, EC 4.1.3.1). Catalysed by isocitrate/methylisocitrate lyase: aceA (MPHASIOC01_005153).
Step 5: Acetyl-CoA + Glyoxylate <=> (S)-Malate. (S)-Malate + CoA <=> Acetyl-CoA + H2O + Glyoxylate (R00472, EC 2.3.3.9). Catalysed by malate synthase: aceB (MPHASIOC01_005154).
Step 6: (S)-Malate <=> Oxaloacetate. (S)-Malate + NAD+ <=> Oxaloacetate + NADH + H+ (R00342, EC 1.1.1.37). Catalysed by malate dehydrogenase: mdh (MPHASIOC01_003723).

Further reactions
* Acetyl-CoA => Acetoacetyl-CoA. 2 Acetyl-CoA <=> CoA + Acetoacetyl-CoA (R00238, EC 2.3.1.9). Catalysed by acetyl-CoA C-acetyltransferase: MPHASIOC01_003263.
* Propanoyl-CoA => (S)-Methylmalonyl-CoA. ATP + Propanoyl-CoA + HCO3- <=> ADP + Orthophosphate + (S)-Methylmalonyl-CoA (R01859, EC 6.4.1.3). Catalysed by acetyl-CoA/propionyl-CoA/long-chain acyl-CoA carboxylase, biotin carboxylase, biotin carboxyl carrier protein: MPHASIOC01_002112.
* 2-Phosphoglycolate => Glycolate. 2-Phosphoglycolate + H2O <=> Glycolate + Orthophosphate (R01334, EC 3.1.3.18). Catalysed by phosphoglycolate phosphatase: MPHASIOC01_003831.
* Glycine => L-Serine. 5,10-Methylenetetrahydrofolate + Glycine + H2O <=> Tetrahydrofolate + L-Serine (R00945, EC 2.1.2.1). Catalysed by glycine hydroxymethyltransferase: glyA (MPHASIOC01_002834).
* Hydroxypyruvate => D-Glycerate. D-Glycerate + NAD+ <=> Hydroxypyruvate + NADH + H+ (R01388, EC 1.1.1.81). Catalysed by glyoxylate/hydroxypyruvate/2-ketogluconate reductase: ghrB (MPHASIOC01_000255); glyoxylate/hydroxypyruvate reductase: ghrA (MPHASIOC01_000795).
* Hydroxypyruvate => D-Glycerate. D-Glycerate + NADP+ <=> Hydroxypyruvate + NADPH + H+ (R01392, EC 1.1.1.79, 1.1.1.81). Catalysed by glyoxylate/hydroxypyruvate/2-ketogluconate reductase: ghrB; glyoxylate/hydroxypyruvate reductase: ghrA.
* Glycine => Ammonia. Glycine + Tetrahydrofolate + NAD+ <=> 5,10-Methylenetetrahydrofolate + Ammonia + CO2 + NADH + H+ (R01221, EC 1.4.1.27). Catalysed by glycine cleavage system P protein (glycine dehydrogenase): gcvP (MPHASIOC01_003311); dihydrolipoyl dehydrogenase: lpdA (MPHASIOC01_003152), lpdA (MPHASIOC01_004490); glycine cleavage system T protein (aminomethyltransferase): gcvT (MPHASIOC01_003313); glycine cleavage system H protein: gcvH (MPHASIOC01_003312).
* Formate <=> CO2. Formate + NAD+ <=> H+ + CO2 + NADH (R00519, EC 1.17.1.9). Catalysed by formate dehydrogenase major subunit: fdnG (MPHASIOC01_000201); formate dehydrogenase iron-sulfur subunit: fdxH (MPHASIOC01_000200), fdxH (MPHASIOC01_001659); formate dehydrogenase subunit gamma: fdoI (MPHASIOC01_000199), fdoI (MPHASIOC01_001658).
* Glycolate <=> Glyoxylate. Glycolate + NADP+ <=> Glyoxylate + NADPH + H+ (R00465, EC 1.1.1.79). Catalysed by glyoxylate/hydroxypyruvate/2-ketogluconate reductase: ghrB; glyoxylate/hydroxypyruvate reductase: ghrA.
* L-Glutamate => L-Glutamine. ATP + L-Glutamate + Ammonia <=> ADP + Orthophosphate + L-Glutamine (R00253, EC 6.3.1.2). Catalysed by glutamine synthetase: glnA (MPHASIOC01_005441).
* D-Glycerate <=> 2-Hydroxy-3-oxopropanoate. D-Glycerate + NAD+ <=> 2-Hydroxy-3-oxopropanoate + NADH + H+ (R01745, EC 1.1.1.60). Catalysed by 2-hydroxy-3-oxopropionate reductase: garR (MPHASIOC01_003644).
* D-Glycerate <=> 2-Hydroxy-3-oxopropanoate. D-Glycerate + NADP+ <=> 2-Hydroxy-3-oxopropanoate + NADPH + H+ (R01747, EC 1.1.1.60). Catalysed by 2-hydroxy-3-oxopropionate reductase: garR.
* D-Glycerate => 2-Phospho-D-glycerate. D-Glycerate + ATP <=> 2-Phospho-D-glycerate + ADP (R08572, EC 2.7.1.165). Catalysed by glycerate 2-kinase: MPHASIOC01_003202, garK (MPHASIOC01_003643).
* Acetate => Acetyl-CoA. ATP + Acetate + CoA <=> AMP + Diphosphate + Acetyl-CoA (R00235, EC 6.2.1.1). Catalysed by acetyl-CoA synthetase: acs (MPHASIOC01_005069).
* 4-Hydroxy-2-oxoglutarate <=> Pyruvate + Glyoxylate (R00470, EC 4.1.3.42). Catalysed by 2-dehydro-3-deoxyphosphogluconate aldolase / (4S)-4-hydroxy-2-oxoglutarate aldolase: MPHASIOC01_001535.
* N-Formylderivatives => Formate. N-Formyl-L-glutamate + H2O <=> Formate + L-Glutamate (R00525, EC 3.5.1.68). Catalysed by N-formylglutamate deformylase: hutG (MPHASIOC01_002235).
* N-Formylderivatives => Formate. 10-Formyltetrahydrofolate + H2O <=> Formate + Tetrahydrofolate (R00944, EC 3.5.1.10). Catalysed by formyltetrahydrofolate deformylase: purU (MPHASIOC01_001425).

This pathway is Glyoxylate and dicarboxylate metabolism - Mangrovibacter phragmitis.
KEGG pathway mphg00630
Class: Metabolism > Carbohydrate metabolism

Modules complete in this genome
* Glyoxylate cycle (M00012)
* Glycine cleavage system (M00621)
